Lipoprotein biosynthesis (diacylglyceryl transfer) in Pseudomonas mangiferae

Class: Protein modification. Proteins placed by automatic annotation (unreviewed entries).

Member: phosphatidylglycerol--prolipoprotein diacylglyceryl transferase (EC 2.5.1.145). Genes: lgt (FM069_20450, A0A553GTR7)
  L-cysteinyl-[prolipoprotein] + a 1,2-diacyl-sn-glycero-3-phospho-(1'-sn-glycerol) = an S-1,2-diacyl-sn-glyceryl-L-cysteinyl-[prolipoprotein] + sn-glycerol 1-phosphate + H(+) [RHEA:56712]
